Vesicle trafficking > post-Golgi trafficking > clathrin coated vesicle (CCV) machinery > TPLATE cargo co-adaptor complex
Oryza alta, MapMan bin assignment (PLAZA 5.0)

Identifier: 22.3.1.7
Parent bin: Vesicle trafficking > post-Golgi trafficking > clathrin coated vesicle (CCV) machinery
Child terms with annotated genes: Vesicle trafficking > post-Golgi trafficking > clathrin coated vesicle (CCV) machinery > TPLATE cargo co-adaptor complex > component TPLATE (5); Vesicle trafficking > post-Golgi trafficking > clathrin coated vesicle (CCV) machinery > TPLATE cargo co-adaptor complex > component TML (2); Vesicle trafficking > post-Golgi trafficking > clathrin coated vesicle (CCV) machinery > TPLATE cargo co-adaptor complex > component LOLITA (1); Vesicle trafficking > post-Golgi trafficking > clathrin coated vesicle (CCV) machinery > TPLATE cargo co-adaptor complex > component TWD40 (4); Vesicle trafficking > post-Golgi trafficking > clathrin coated vesicle (CCV) machinery > TPLATE cargo co-adaptor complex > component TASH3 (2); Vesicle trafficking > post-Golgi trafficking > clathrin coated vesicle (CCV) machinery > TPLATE cargo co-adaptor complex > component CAP1/ECA4 (2); Vesicle trafficking > post-Golgi trafficking > clathrin coated vesicle (CCV) machinery > TPLATE cargo co-adaptor complex > component EH (4)

Vesicle trafficking > post-Golgi trafficking > clathrin coated vesicle (CCV) machinery > TPLATE cargo co-adaptor complex > component TPLATE (5):
- GWHGAZTO010689
- GWHGAZTO021221
- GWHGAZTO021222
- GWHGAZTO062846
- GWHGAZTO072823

Vesicle trafficking > post-Golgi trafficking > clathrin coated vesicle (CCV) machinery > TPLATE cargo co-adaptor complex > component TML (2):
GWHGAZTO094039, GWHGAZTO047371

Vesicle trafficking > post-Golgi trafficking > clathrin coated vesicle (CCV) machinery > TPLATE cargo co-adaptor complex > component LOLITA (1):
GWHGAZTO077530

Vesicle trafficking > post-Golgi trafficking > clathrin coated vesicle (CCV) machinery > TPLATE cargo co-adaptor complex > component TWD40 (4):
GWHGAZTO097727, GWHGAZTO056494, GWHGAZTO051285, GWHGAZTO004162

Vesicle trafficking > post-Golgi trafficking > clathrin coated vesicle (CCV) machinery > TPLATE cargo co-adaptor complex > component TASH3 (2):
- GWHGAZTO001679
- GWHGAZTO023248

Vesicle trafficking > post-Golgi trafficking > clathrin coated vesicle (CCV) machinery > TPLATE cargo co-adaptor complex > component CAP1/ECA4 (2):
GWHGAZTO001771, GWHGAZTO023335

Vesicle trafficking > post-Golgi trafficking > clathrin coated vesicle (CCV) machinery > TPLATE cargo co-adaptor complex > component EH (4):
- GWHGAZTO000318
- GWHGAZTO021952
- GWHGAZTO073277
- GWHGAZTO089333
